Organism: Mesosutterella multiformis. Proteins placed by automatic annotation (unreviewed entries).

Sub-pathway: 4-methyl-5-(2-phosphoethyl)-thiazole from 5-(2-hydroxyethyl)-4-methylthiazole
Step 1 of 1: hydroxyethylthiazole kinase (EC 2.7.1.50). Genes: thiM (MESMUL_03540, A0A388SC67)
  5-(2-hydroxyethyl)-4-methylthiazole + ATP = 4-methyl-5-(2-phosphooxyethyl)-thiazole + ADP + H(+) [RHEA:24212]

Sub-pathway: thiamine phosphate from 4-amino-2-methyl-5-diphosphomethylpyrimidine and 4-methyl-5-(2-phosphoethyl)-thiazole
Step 1 of 1: thiamine phosphate synthase (EC 2.5.1.3). Genes: thiE-2 (MESMUL_03550, A0A388SC11)
  2-(2-carboxy-4-methylthiazol-5-yl)ethyl phosphate + 4-amino-2-methyl-5-(diphosphooxymethyl)pyrimidine + 2 H(+) = thiamine phosphate + CO2 + diphosphate [RHEA:47848]
  4-methyl-5-(2-phosphooxyethyl)-thiazole + 4-amino-2-methyl-5-(diphosphooxymethyl)pyrimidine + H(+) = thiamine phosphate + diphosphate [RHEA:22328]
  2-[(2R,5Z)-2-carboxy-4-methylthiazol-5(2H)-ylidene]ethyl phosphate + 4-amino-2-methyl-5-(diphosphooxymethyl)pyrimidine + 2 H(+) = thiamine phosphate + CO2 + diphosphate [RHEA:47844]

Sub-pathway: thiamine diphosphate from thiamine phosphate
Step 1 of 1: thiamine-phosphate kinase (EC 2.7.4.16). Genes: thiL (MESMUL_04510, A0A388S9Z2)
  thiamine phosphate + ATP = thiamine diphosphate + ADP [RHEA:15913]

Not placed at a step:
Member: phosphomethylpyrimidine synthase (EC 4.1.99.17). Genes: thiC (MESMUL_22520, A0A388SF50)
  5-amino-1-(5-phospho-beta-D-ribosyl)imidazole + S-adenosyl-L-methionine = 4-amino-2-methyl-5-(phosphooxymethyl)pyrimidine + CO + 5'-deoxyadenosine + formate + L-methionine + 3 H(+) [RHEA:24840]
Other members. Genes: thiD (MESMUL_07760, A0A388SAS7)

Pathway: thiamine diphosphate biosynthesis (cofactor biosynthesis) in Mesosutterella multiformis.
